EMBL GEMs Lactobacillus harbinensis DSM 16991: Energy Metabolism
Organism: Lactobacillus harbinensis DSM 16991
3 reactions.
The model file names no subsystems; reactions are grouped by the subsystem or pathway that their identifiers have in BiGG, VMH, KEGG or MetaCyc, so a group may be only a fragment of its pathway.

1. Menaquinone:FAD oxidoreductase (FADMQOR)
   Flavin adenine dinucleotide reduced + Menaquinone 8 => Flavin adenine dinucleotide oxidized + Menaquinol 8  (cytosol)

2. Quinon:iron(III) oxidoreductase (FERIRDe)
   2 Fe3+ [extracellular space] + Ubiquinol [cytosol] => 2 Fe2+ [extracellular space] + 2 H+ [extracellular space] + Ubiquinone [cytosol]

3. NAD:FAD oxidoreductase (NADFADOR)
   Flavin adenine dinucleotide reduced + 2 Nicotinamide adenine dinucleotide + Ferredoxin (reduced form 4:2) <=> Flavin adenine dinucleotide oxidized + 2 Nicotinamide adenine dinucleotide - reduced + Ferredoxin (oxidized form 4:2)  (cytosol)